superpathway of anthocyanin biosynthesis (from pelargonidin 3-O-glucoside)

Organism: Panicum hallii
Source: PhalliiCyc enzyme list, placed on PMN pathways by enzyme name (computationally predicted pathway/genome database)

Identifier: PWY-5312
Pathway class: Anthocyanin Biosynthesis
Sub-pathways: pelargonidin conjugates biosynthesis; salvianin biosynthesis
Expected taxonomic range: Spermatophyta
Expected taxonomic range: Magnoliopsida
References: PMID 11809447, 10066805, 10845463, 12481098, 15842621, 15165190, 11905966, 751641, 11598135

Summary (from the reference record of this pathway):
General background: The superpathway of anthocyanin biosynthesis that originates from pelargonidin 3-O-glucoside comprises the formation of compounds such as salvianin, anthocyanidin sophoroside and pelargondin conjugates. Those anthocyanins contribute to the wide variation of flower colors in various species being likewise attractive for pollinating insects and floriculturists. Salvianin, the predominant anthocyanin causing the scarlet flower coloration of Salvia splendens has two malonyl groups linked to the 4" and 6"-hydroxyl groups of the 5-glucosyl moiety [PMID 11809447]. Its biosynthesis represents a species-specific variety of the decoration of pelargonin that involves glucosylation and aromatic and aliphatic acylation to increase stability, solubility and color variation of the chromophoric anthocyanins [PMID 10066805] [PMID 10845463]. Anthocyanins are produced in two distinguished sets of reactions, the first one (early-stage) leading to the first stable anthocyanidin, i.e. anthocyanidin-3-O-glucosides and the second one (late-stage) comprising further modification of those compounds such as glycosylation, acylation and methylation. These late-stage reactions are concerned with fine adjustment for a variety of floral color which is diverse and less understood than the steps involved in the early-stage reactions [PMID 10066805] [PMID 10845463]. The decoration of pelargonidin is typical for a variety of plants such as Perilla frutescens, Verbena hybrida, Silene dioica [PMID 10066805] and Dahlia variabilis [PMID 12481098]. Many of the above mentioned plants are characterized by anthocyanins that are intermediately 5-O-glucosylated. Antocyanidins often occur as sophoroside, i.e. a diglucoside that consists of glucose attached to the 2''-O-position of the 3-O-glucose moiety of anthocyanidins. The anthocyanidin that confers the bright blue color to Ipomoea nil (a member of the Convolvulacea) is a sophoroside that forms a complex with several caffeoyl residues, known as Wedding Bells Anthocyanin (HBA). Reddish-brown flowers of dusky mutants of Ipomoea nil contain Heavenly Blue Antocyanin (WBA) representing the most favorite flower hue for Japanese floriculturists [PMID 15842621]. About the pathways: Salvianin Pelargonidin 3-O-β-D-glucoside represents the starting compound that is stepwise converted into bisdemalonylsalvianin, the precursor for the aliphatic acylation with malonyl-CoA. Those reactions involve 5-O-glucosylation [PMID 10066805] and 3-aromatic acylation with caffeic acid [PMID 10845463] which may proceed via two parallel pathway branches. Bisdemalonylsalvianin is further malonylated twice on its 5-O-glucosidic moiety which is carried out by two different regio-specific malonyltransferases [PMID 11598135] [PMID 15165190]. Pelargonidin conjugates The 5-O-glucosylation of anthocyanidin-3-O-glucosides, catalyzed by the anthocyanin 5-O-glucosyltransferase (5-GT) does not significantly change the color of anthocyanins but is important for further modification of anthocyanin molecules [PMID 11905966] [PMID 10066805]. A significant contribution to intensification of color and color shift towards blue is accomplished by aromatic acylation with hydroxycinnamic acids of the anthocyanin molecules due to a bathochromic shift. The enzyme catalyzing this step, anthocyanin 3-O-glucoside-6"-O-acyltransferase has been characterized in Perilla frutescens [PMID 10845463]. The exact metabolic succession of aromatic acylation (C-ring 3-position, A-ring 5-position) of the anthocyanin glucosides (mono-, diglucoside) is not known and may depend on the species involved. The malonylation of anthocyanins, for instance catalyzed by the anthocyanidin 3-O-glucoside-6"-O-malonyltransferase [PMID 12481098] generally occurs under strict regiocontrol during the late stage of their biosynthesis. Other modifications of the anthocyanins involve further glycosylations catalyzed by anthocyanidin 3-O-glucoside-6"-O-rhamnosyltransferase and anthocyanidin 3-O-rutinoside-5-O-glucosyltransferase [PMID 751641]. Anthocyanin sophoroside The crucial step in the formation of anthocyanidin sophoroside as precursors for HBA and WBA in Ipomoea is catalyzed by the anthocyanidin 3-O-glucoside 2-O''-glucosyltransferase (3GGT). The enzyme adds glucose to anthocyanidin 3-glucosides at the 2''-O-position of the glucose moiety forming the corresponding sophorosides. Although the enzyme accepts all three major anthocyanidin 3-O-glucoside, anthocyanidin 3,5-diglucoside are not suitable substrates for the 3GGT [PMID 15842621].

Reaction steps:
1. UDP-α-D-glucose + pelargonidin-3-O-β-D-glucoside => pelargonidin 3-O-sophoroside + UDP + H+ (EC 2.4.1.-; RXN-8177)
   no enzyme is linked to this step in the database
[pelargonidin conjugates biosynthesis]
2. UDP-β-L-rhamnose + pelargonidin-3-O-β-D-glucoside => pelargonidin-3-O-rutinoside + UDP + H+ (EC 2.4.1.-; RXN-7830)
   no enzyme is linked to this step in the database
3. UDP-α-D-glucose + pelargonidin-3-O-rutinoside => pelargonidin-3-O-rutinoside-5-O-β-D-glucoside + UDP + H+ (EC 2.4.1.116; RXN-7832)
   no enzyme is linked to this step in the database
4. pelargonidin-3-O-β-D-glucoside + UDP-α-D-glucose => pelargonidin-3,5-di-O-β-D-glucoside + UDP (EC 2.4.1; RXN-7828)
   no enzyme is linked to this step in the database
5. pelargonidin-3-O-β-D-glucoside + malonyl-CoA => pelargonidin-3-O-(6-O-malonyl-β-D-glucoside) + coenzyme A (EC 2.3.1.171; RXN-7834)
   no enzyme is linked to this step in the database
6. pelargonidin-3-O-β-D-glucoside + (E)-caffeoyl-CoA => pelargonidin 3-O-β-D-caffeoylglucoside + pelargonidin 3-O-β-D-caffeoylglucoside + coenzyme A (EC 2.3.1; RXN-7997)
   enzyme: pelargonidin 3-O-glucoside 6''-O-caffeoyltransferase, encoded by Pahal.4G328900
7. (E)-4-coumaroyl-CoA + pelargonidin-3-O-β-D-glucoside => pelargonidin 3-O-β-D-p-coumaroylglucoside + coenzyme A (EC 2.3.1.-; RXN-7998)
   enzyme: pelargonidin 3-O-glucoside 6''-O-p-coumaroyltransferase, encoded by Pahal.4G328900
[salvianin biosynthesis]
8. UDP-α-D-glucose + pelargonidin 3-O-β-D-caffeoylglucoside => bisdemalonylsalvianin + UDP (EC 2.4.1; RXN-8140)
   no enzyme is linked to this step in the database
   follows step 6
9. pelargonidin-3,5-di-O-β-D-glucoside + (E)-caffeoyl-CoA => bisdemalonylsalvianin + coenzyme A (EC 2.3.1; RXN-8138)
   enzyme: caffeoyl-CoA:pelargonidin-3,5-diglucoside-6''-O-acyltransferase, encoded by Pahal.4G328900
   follows step 4
10. bisdemalonylsalvianin + malonyl-CoA => coenzyme A + monodemalonylsalvianin (EC 2.3.1.172; 2.3.1.172-RXN)
   no enzyme is linked to this step in the database
   follows step 8
11. monodemalonylsalvianin + malonyl-CoA => salvianin + coenzyme A (EC 2.3.1.214; RXN-8139)
   no enzyme is linked to this step in the database

Genes (1): Pahal.4G328900
